Naphthalene degradation - Mycolicibacterium smegmatis MC2 155
KEGG pathway msg00626
Organism: Mycolicibacterium smegmatis MC2 155 (Prokaryotes > Bacteria > Actinomycetota > Mycolicibacterium)
Genes are placed on KEGG's reference pathway by orthology. The organism may not use every step.
Class: Metabolism > Xenobiotics biodegradation and metabolism

[Reactions]
1-Hydroxymethylnaphthalene => 1-Naphthaldehyde. 1-Hydroxymethylnaphthalene + NAD+ <=> 1-Naphthaldehyde + NADH + H+ (R06917, EC 1.1.1.1). Catalysed by S-(hydroxymethyl)glutathione dehydrogenase / alcohol dehydrogenase: adhB (MSMEI_0210), adhB (MSMEI_5707); acetaldehyde dehydrogenase / alcohol dehydrogenase: MSMEI_0269; alcohol dehydrogenase, propanol-preferring: MSMEI_2001, adhA (MSMEI_3530), MSMEI_3826, MSMEI_6651.
(2-Naphthyl)methanol => 2-Naphthaldehyde. (2-Naphthyl)methanol + NAD+ <=> 2-Naphthaldehyde + NADH + H+ (R06927, EC 1.1.1.1). Catalysed by S-(hydroxymethyl)glutathione dehydrogenase / alcohol dehydrogenase: adhB; acetaldehyde dehydrogenase / alcohol dehydrogenase: MSMEI_0269; alcohol dehydrogenase, propanol-preferring: MSMEI_2001, adhA, MSMEI_3826, MSMEI_6651.

[Compounds on the reference map, across all species]
Catechol; Succinyl-CoA; 2,5-Dihydroxybenzoate; Salicylate; Naphthalene; (2-Naphthyl)methanol; 2,3-Dihydroxytoluene; Naphthalene-1,2-diol; 1-Hydroxy-2-naphthoate; cis-1,2-Dihydronaphthalene-1,2-diol; Salicylaldehyde; trans-o-Hydroxybenzylidenepyruvate; 2-Hydroxychromene-2-carboxylate; 4-Methylcatechol; 1-Methylnaphthalene; cis-1,2-Dihydroxy-1,2-dihydro-8-methylnaphthalene; 1,2-Dihydroxy-8-methylnaphthalene; 2-Hydroxy-8-methylchromene-2-carboxylate; 2-Hydroxy-3-methylbenzalpyruvate; 3-Methylsalicylaldehyde; 3-Methylsalicylate; 1-Hydroxymethylnaphthalene; 1-Naphthaldehyde; 1-Naphthoic acid; cis-1,2-Dihydroxy-1,2-dihydro-8-carboxynaphthalene; 1,2-Dihydroxy-8-carboxynaphthalene; 2-Carboxy-2-hydroxy-8-carboxychromene; 2-Hydroxy-3-carboxybenzalpyruvate; 3-Formylsalicylic acid; 2-Hydroxyisophthalic acid; 2-Methylnaphthalene; 2-Naphthaldehyde; 4-Formylsalicylic acid; 2-Naphthoic acid; cis-1,2-Dihydroxy-1,2-dihydro-7-methylnaphthalene; 4-Methylsalicylate; cis-1,2-Dihydroxy-1,2-dihydro-7-hydroxymethylnaphthalene; 1,2-Dihydroxy-7-hydroxymethylnaphthalene; 2-Hydroxy-7-hydroxymethylchromene-2-carboxylate; 2-Hydroxy-4-hydroxymethylbenzalpyruvate; 4-Hydroxymethylsalicylaldehyde; 4-Hydroxymethylsalicylate; 4-Hydroxymethylcatechol; 5,6,7,8-Tetrahydro-2-naphthoic acid; cis-2-Carboxycyclohexyl-acetic acid; Decahydro-2-naphthoic acid; Tetralin; 2-Naphtylmethylsuccinic acid; Naphthyl-2-methyl-succinyl-CoA; Naphthyl-2-methylene-succinyl-CoA; Naphthyl-2-hydroxymethyl-succinyl CoA; Naphthyl-2-oxomethyl-succinyl-CoA; 2-Naphthoyl-CoA; 1,6-Naphthalenedisulfonic acid; 2,6-Naphthalenedisulfonic acid; 1,2-Dihydroxynaphthalene-6-sulfonate; (Z)-4-(2-Hydroxy-5-sulfonatophenyl)-2-oxo-3-butenoate; 5-Sulfosalicylate; 1-Naphthalenesulfonic acid; 2-Naphthalenesulfonic acid

[Related pathways]
Tyrosine metabolism; Benzoate degradation; Xylene degradation
